Organism: Brassica rapa
Source: MapMan bin assignment (PLAZA 5.0)

CTU1-URM1 pathway (9):
BraA01t00193Z, BraA02t06050Z, BraA03t11736Z, BraA05t19423Z, BraA06t24401Z, BraA07t30367Z, BraA07t31703Z, BraA07t31943Z, BraA10t43335Z

MapMan bin: RNA processing > RNA modification > thiolation
Identifier: 16.5.5
Parent bin: RNA processing > RNA modification
Child terms with annotated genes: RNA processing > RNA modification > thiolation > CTU1-URM1 pathway (9)
